Citrulline-nitric oxide cycle

Organism: Oryza glumaepatula
Source: Plant Reactome R-OGU-5633340; GO: nitric oxide biosynthetic process (GO:0006809)

Inferred computationally, by protein orthology, from the curated rice pathway; names of forms and residue numbers follow that pathway's proteins.

Part of: Amino acid metabolism

Steps (the source gives no order; links and order are inferred where one step's product is used by another):

Step 1: L-arginine+NADPH+H++oxygen->L-citrulline+nitric oxide+NADP++H2O
Reaction: L-Arg + NADPH + H+ + O2 → L-Cit + NO + NADP+ + H2O
Takes place in: plastid stroma
Catalyst: OGLUM02G00390, nitric-oxide synthase activity (EC 1.14.13.39)
Where:
  L-Arg = L-argininium(1+)
  L-Cit = L-citrulline zwitterion
  NO = nitric oxide
Leads to: step 2

Step 2: Conversion of L-citrulline to L-argininosuccinate
Reaction: L-Asp + L-Cit + ATP → N-(L-Arginino)succinate + PPi + adenosine 5'-monophosphate
Takes place in: plastid stroma
Catalyst: OGLUM12G08180, argininosuccinate synthase activity (EC 6.3.4.5)
Where:
  L-Asp = L-aspartate(1-)
  N-(L-Arginino)succinate = (N(omega)-L-arginino)succinate(1-)
Follows, from another pathway: Conversion of L-Ornithine to L-citrulline (in Arginine biosynthesis)

Members (2): OGLUM02G00390, OGLUM12G08180